Pyruvate fermentation to lactate in Ligilactobacillus equi DPC 6820

Class: Fermentation. Proteins placed by automatic annotation (unreviewed entries).

Sub-pathway: (S)-lactate from pyruvate
Step 1 of 1: L-lactate dehydrogenase (EC 1.1.1.27). Genes: ldh (LEQ_0014, V7HY64)
  (S)-lactate + NAD(+) = pyruvate + NADH + H(+) [RHEA:23444]
